Organism: Tarenaya hassleriana
Source: MapMan bin assignment (PLAZA 5.0)

Genes assigned to this bin (1):
- THA.LOC104808029

MapMan bin: Protein modification > lipidation > glycophosphatidylinositol (GPI) anchor addition > GPI transamidase complex > component PIG-K
Identifier: 18.3.4.2.1
Parent bin: Protein modification > lipidation > glycophosphatidylinositol (GPI) anchor addition > GPI transamidase complex
